EMBL GEMs Negativibacillus massiliensis Marseille P3213: Glycerophospholipid metabolism
Organism: Negativibacillus massiliensis Marseille P3213
70 reactions and 9 genes.
The model file names no subsystems; reactions are grouped by the subsystem or pathway that their identifiers have in BiGG, VMH, KEGG or MetaCyc, so a group may be only a fragment of its pathway.

reaction | equation | compartment | EC | gene rule | PMID
2-acyl-glycerophospho-ethanolamine acyltransferase (n-C12:0) | 2-Acyl-sn-glycero-3-phosphoethanolamine (n-C12:0) + ATP + Dodecanoate (n-C12:0) -> AMP + Phosphatidylethanolamine (didodecanoyl, n-C12:0) + Diphosphate | cytosol | - | - | -
2-acyl-glycerophospho-ethanolamine acyltransferase (n-C14:0) | 2-Acyl-sn-glycero-3-phosphoethanolamine (n-C14:0) + ATP + Tetradecanoate (n-C14:0) -> AMP + Phosphatidylethanolamine (ditetradecanoyl, n-C14:0) + Diphosphate | cytosol | - | - | -
2-acyl-glycerophospho-ethanolamine acyltransferase (n-C14:1) | 2-Acyl-sn-glycero-3-phosphoethanolamine (n-C14:1) + ATP + Tetradecenoate (n-C14:1) -> AMP + Phosphatidylethanolamine (ditetradec-7-enoyl, n-C14:1) + Diphosphate | cytosol | - | - | -
2-acyl-glycerophospho-ethanolamine acyltransferase (n-C16:1) | 2-Acyl-sn-glycero-3-phosphoethanolamine (n-C16:1) + ATP + Hexadecenoate (n-C16:1) -> AMP + Phosphatidylethanolamine (dihexadec-9enoyl, n-C16:1) + Diphosphate | cytosol | - | - | -
2-acyl-glycerophospho-glycerol acyltransferase (n-C12:0) | 2-Acyl-sn-glycero-3-phosphoglycerol (n-C12:0) + ATP + Dodecanoate (n-C12:0) -> AMP + Phosphatidylglycerol (didodecanoyl, n-C12:0) + Diphosphate | cytosol | - | - | -
2-acyl-glycerophospho-glycerol acyltransferase (n-C14:0) | 2-Acyl-sn-glycero-3-phosphoglycerol (n-C14:0) + ATP + Tetradecanoate (n-C14:0) -> AMP + Phosphatidylglycerol (ditetradecanoyl, n-C14:0) + Diphosphate | cytosol | - | - | -
2-acyl-glycerophospho-glycerol acyltransferase (n-C16:1) | 2-Acyl-sn-glycero-3-phosphoglycerol (n-C16:1) + ATP + Hexadecenoate (n-C16:1) -> AMP + Phosphatidylglycerol (dihexadec-9-enoyl, n-C16:1) + Diphosphate | cytosol | - | - | -
Diacylglycerol kinase (n-C18:0) | 1,2-Diacyl-sn-glycerol (dioctadecanoyl, n-C18:0) + ATP -> ADP + H+ + 1,2-dioctadecanoyl-sn-glycerol 3-phosphate | cytosol | - | - | -
CDP-diacylglycerol synthetase (n-C18:0) | CTP + H+ + 1,2-dioctadecanoyl-sn-glycerol 3-phosphate -> CDP-1,2-dioctadecanoylglycerol + Diphosphate | cytosol | 2.7.7.41 | WP_076917918.1 or BQ5375_RS09405 [WP_076918136_1] | -
Phosphatidylglycerol synthase (n-C18:0) | CDP-1,2-dioctadecanoylglycerol + Glycerol 3-phosphate -> CMP + H+ + Phosphatidylglycerophosphate (dioctadecanoyl, n-C18:0) | cytosol | 2.7.8.5 | pgsA [WP_022132993_1] | -
Phosphatidylserine syntase (n-C18:0) | CDP-1,2-dioctadecanoylglycerol + L-Serine -> CMP + H+ + Phosphatidylserine (dioctadecanoyl, n-C18:0) | cytosol | 2.7.8.8 | - | -
Phosphatidylserine decarboxylase (n-C18:0) | H+ + Phosphatidylserine (dioctadecanoyl, n-C18:0) -> CO2 + Phosphatidylethanolamine (dioctadecanoyl, n-C18:0) | cytosol | 4.1.1.65 | - | -
Lysophospholipase L2 (2-acylglycerophosphoethanolamine, n-C18:0) | 2-Acyl-sn-glycero-3-phosphoethanolamine (n-C18:0) + H2O -> Sn-Glycero-3-phosphoethanolamine + H+ + Octadecanoate (n-C18:0) | cytosol | 3.1.1.5 | BQ5375_RS01760 [WP_022133077_1] | -
Glycerophosphodiester phosphodiesterase (Glycerophosphoethanolamine) | Sn-Glycero-3-phosphoethanolamine + H2O -> Ethanolamine + Glycerol 3-phosphate + H+ | cytosol | 3.1.4.46 | BQ5375_RS04140 [WP_022132098_1] | -
Glycerol-3-phosphate acyltransferase (C12:0) | Dodecanoyl-ACP (n-C12:0ACP) + Glycerol 3-phosphate -> 1-dodecanoyl-sn-glycerol 3-phosphate + Acyl carrier protein | cytosol | 2.3.1.15 | plsX [WP_022132255_1] | -
1-tetradecanoyl-sn-glycerol 3-phosphate O-acyltransferase (n-C12:0) | 1-dodecanoyl-sn-glycerol 3-phosphate + Dodecanoyl-ACP (n-C12:0ACP) -> Acyl carrier protein + 1,2-didodecanoyl-sn-glycerol 3-phosphate | cytosol | 2.3.1.51 | BQ5375_RS13985 [WP_022133250_1] | -
CDP-diacylglycerol synthetase (n-C12:0) | CTP + H+ + 1,2-didodecanoyl-sn-glycerol 3-phosphate -> CDP-1,2-didodecanoylglycerol + Diphosphate | cytosol | 2.7.7.41 | WP_076917918.1 or BQ5375_RS09405 [WP_076918136_1] | -
Phosphatidylglycerol synthase (n-C12:0) | CDP-1,2-didodecanoylglycerol + Glycerol 3-phosphate -> CMP + H+ + Phosphatidylglycerophosphate (didodecanoyl, n-C12:0) | cytosol | 2.7.8.5 | pgsA [WP_022132993_1] | -
Phosphatidylglycerol phosphate phosphatase (n-C14:0) | H2O + Phosphatidylglycerophosphate (didodecanoyl, n-C12:0) -> Phosphatidylglycerol (didodecanoyl, n-C12:0) + Phosphate | cytosol | 3.1.3.27 | - | -
Glycerol-3-phosphate acyltransferase (C14:0) | Glycerol 3-phosphate + Myristoyl-ACP (n-C14:0ACP) -> 1-tetradecanoyl-sn-glycerol 3-phosphate + Acyl carrier protein | cytosol | 2.3.1.15 | plsX [WP_022132255_1] | -
1-tetradecanoyl-sn-glycerol 3-phosphate O-acyltransferase (n-C14:0) | 1-tetradecanoyl-sn-glycerol 3-phosphate + Myristoyl-ACP (n-C14:0ACP) -> Acyl carrier protein + 1,2-ditetradecanoyl-sn-glycerol 3-phosphate | cytosol | 2.3.1.51 | BQ5375_RS13985 [WP_022133250_1] | -
CDP-diacylglycerol synthetase (n-C14:0) | CTP + H+ + 1,2-ditetradecanoyl-sn-glycerol 3-phosphate -> CDP-1,2-ditetradecanoylglycerol + Diphosphate | cytosol | 2.7.7.41 | WP_076917918.1 or BQ5375_RS09405 [WP_076918136_1] | -
Phosphatidylglycerol synthase (n-C14:0) | CDP-1,2-ditetradecanoylglycerol + Glycerol 3-phosphate -> CMP + H+ + Phosphatidylglycerophosphate (ditetradecanoyl, n-C14:0) | cytosol | - | pgsA [WP_022132993_1] | -
Glycerol-3-phosphate acyltransferase (C16:0) | Glycerol 3-phosphate + Palmitoyl-ACP (n-C16:0ACP) -> 1-hexadecanoyl-sn-glycerol 3-phosphate + Acyl carrier protein | cytosol | 2.3.1.15 | plsX [WP_022132255_1] | -
1-hexadecanoyl-sn-glycerol 3-phosphate O-acyltransferase (n-C16:0) | 1-hexadecanoyl-sn-glycerol 3-phosphate + Palmitoyl-ACP (n-C16:0ACP) -> Acyl carrier protein + 1,2-dihexadecanoyl-sn-glycerol 3-phosphate | cytosol | 2.3.1.51 | BQ5375_RS13985 [WP_022133250_1] or WP_083687638.1 | -
CDP-diacylglycerol synthetase (n-C16:0) | CTP + H+ + 1,2-dihexadecanoyl-sn-glycerol 3-phosphate -> CDP-1,2-dihexadecanoylglycerol + Diphosphate | cytosol | 2.7.7.41 | WP_076917918.1 or BQ5375_RS09405 [WP_076918136_1] | -
Phosphatidylglycerol synthase (n-C16:0) | CDP-1,2-dihexadecanoylglycerol + Glycerol 3-phosphate -> CMP + H+ + Phosphatidylglycerophosphate (dihexadecanoyl, n-C16:0) | cytosol | 2.7.8.5 | pgsA [WP_022132993_1] | -
Glycerol-3-phosphate acyltransferase (C16:1) | Glycerol 3-phosphate + Cis-hexadec-9-enoyl-[acyl-carrier protein] (n-C16:1) -> 1-hexadec-9-enoyl-sn-glycerol 3-phosphate + Acyl carrier protein | cytosol | 2.3.1.15 | plsX [WP_022132255_1] | -
1-hexadec-7-enoyl-sn-glycerol 3-phosphate O-acyltransferase (n-C16:1) | 1-hexadec-9-enoyl-sn-glycerol 3-phosphate + Cis-hexadec-9-enoyl-[acyl-carrier protein] (n-C16:1) -> Acyl carrier protein + 1,2-dihexadec-9-enoyl-sn-glycerol 3-phosphate | cytosol | 2.3.1.51 | BQ5375_RS13985 [WP_022133250_1] or WP_083687638.1 | -
CDP-diacylglycerol synthetase (n-C16:1) | CTP + H+ + 1,2-dihexadec-9-enoyl-sn-glycerol 3-phosphate -> CDP-1,2-dihexadec-9-enoylglycerol + Diphosphate | cytosol | 2.7.7.41 | WP_076917918.1 or BQ5375_RS09405 [WP_076918136_1] | -
Phosphatidylglycerol synthase (n-C16:1) | CDP-1,2-dihexadec-9-enoylglycerol + Glycerol 3-phosphate -> CMP + H+ + Phosphatidylglycerophosphate (dihexadec-9-enoyl, n-C16:1) | cytosol | 2.7.8.5 | pgsA [WP_022132993_1] | -
Glycerol-3-phosphate acyltransferase (C18:0) | Glycerol 3-phosphate + Octadecanoyl-ACP (n-C18:0ACP) -> 1-octadecanoyl-sn-glycerol 3-phosphate + Acyl carrier protein | cytosol | 2.3.1.15 | plsX [WP_022132255_1] | -
1-octadecanoyl-sn-glycerol 3-phosphate O-acyltransferase (n-C18:0) | 1-octadecanoyl-sn-glycerol 3-phosphate + Octadecanoyl-ACP (n-C18:0ACP) -> Acyl carrier protein + 1,2-dioctadecanoyl-sn-glycerol 3-phosphate | cytosol | 2.3.1.51 | BQ5375_RS13985 [WP_022133250_1] or WP_083687638.1 | -
Glycerol-3-phosphate acyltransferase (C18:1) | Glycerol 3-phosphate + Cis-octadec-11-enoyl-[acyl-carrier protein] (n-C18:1) -> 1-octadec-11-enoyl-sn-glycerol 3-phosphate + Acyl carrier protein | cytosol | 2.3.1.15 | plsX [WP_022132255_1] | -
1-octadec-7-enoyl-sn-glycerol 3-phosphate O-acyltransferase (n-C18:1) | 1-octadec-11-enoyl-sn-glycerol 3-phosphate + Cis-octadec-11-enoyl-[acyl-carrier protein] (n-C18:1) -> Acyl carrier protein + 1,2-dioctadec-11-enoyl-sn-glycerol 3-phosphate | cytosol | 2.3.1.51 | BQ5375_RS13985 [WP_022133250_1] or WP_083687638.1 | -
CDP-diacylglycerol synthetase (n-C18:1) | CTP + H+ + 1,2-dioctadec-11-enoyl-sn-glycerol 3-phosphate -> CDP-1,2-dioctadec-11-enoylglycerol + Diphosphate | cytosol | 2.7.7.41 | WP_076917918.1 or BQ5375_RS09405 [WP_076918136_1] | -
Phosphatidylserine syntase (n-C18:1) | CDP-1,2-dioctadec-11-enoylglycerol + L-Serine -> CMP + H+ + Phosphatidylserine (dioctadec-11-enoyl, n-C18:1) | cytosol | 2.7.8.8 | - | -
Phosphatidylserine decarboxylase (n-C18:1) | H+ + Phosphatidylserine (dioctadec-11-enoyl, n-C18:1) -> CO2 + Phosphatidylethanolamine (dioctadec-11-enoyl, n-C18:1) | cytosol | 4.1.1.65 | - | -
Glycerol-3-phosphate dehydrogenase (NAD) | Glycerol 3-phosphate + NAD+ <-> Dihydroxyacetone phosphate + H+ + NADH | cytosol | 1.1.1.94 | BQ5375_RS06165 [WP_022133155_1] | -
2-acyl-glycerophospho-ethanolamine acyltransferase (n-C18:0) | 2-Acyl-sn-glycero-3-phosphoethanolamine (n-C18:0) + ATP + Octadecanoate (n-C18:0) -> AMP + Phosphatidylethanolamine (dioctadecanoyl, n-C18:0) + Diphosphate | cytosol | 2.3.1.40 | - | -
2-acyl-glycerophospho-glycerol acyltransferase (n-C18:0) | 2-Acyl-sn-glycero-3-phosphoglycerol (n-C18:0) + ATP + Octadecanoate (n-C18:0) -> AMP + Phosphatidylglycerol (dioctadecanoyl, n-C18:0) + Diphosphate | cytosol | - | - | -
Lysophospholipase L2 (2-acylglycerophosphoethanolamine, n-C18:1) | 2-Acyl-sn-glycero-3-phosphoethanolamine (n-C18:1) + H2O -> Sn-Glycero-3-phosphoethanolamine + H+ + Octadecenoate (n-C18:1) | cytosol | - | - | -
Lysophospholipase L2 (2-acylglycerophosphoglycerol, n-C16:0) | 2-Acyl-sn-glycero-3-phosphoglycerol (n-C16:0) + H2O -> Glycerophosphoglycerol + H+ + Hexadecanoate (n-C16:0) | cytosol | - | - | -
Glycerophosphodiester phosphodiesterase (Glycerophosphoglycerol) | Glycerophosphoglycerol + H2O -> Glycerol + Glycerol 3-phosphate + H+ | cytosol | 3.1.4.46 | BQ5375_RS04140 [WP_022132098_1] | -
2-acyl-glycerophospho-glycerol acyltransferase (n-C16:0) | 2-Acyl-sn-glycero-3-phosphoglycerol (n-C16:0) + ATP + Hexadecanoate (n-C16:0) -> AMP + Phosphatidylglycerol (dihexadecanoyl, n-C16:0) + Diphosphate | cytosol | - | - | -
Phosphatidylglycerol phosphate phosphatase (periplasm, n-C14:0) | H2O + Phosphatidylglycerophosphate (didodecanoyl, n-C12:0) -> Phosphatidylglycerol (didodecanoyl, n-C12:0) + Phosphate | periplasm | 3.1.3.27 | - | -
Phospholipase A1 (phosphatidylglycerol, n-C12:0) (periplasm) | H2O + Phosphatidylglycerol (didodecanoyl, n-C12:0) -> 2-Acyl-sn-glycero-3-phosphoglycerol (n-C12:0) + Dodecanoate (n-C12:0) + H+ | periplasm | - | - | -
Phospholipase A2 (phosphatidylglycerol, n-C12:0) (periplasm) | H2O + Phosphatidylglycerol (didodecanoyl, n-C12:0) -> 1-Acyl-sn-glycero-3-phosphoglycerol (n-C12:0) + Dodecanoate (n-C12:0) + H+ | periplasm | - | - | -
Lysophospholipase L1 (2-acylglycerophosphoglycerol, n-C12:0) (periplasm) | 1-Acyl-sn-glycero-3-phosphoglycerol (n-C12:0) + H2O -> Dodecanoate (n-C12:0) + Glycerophosphoglycerol + H+ | periplasm | - | - | -
Phosphatidylglycerol phosphate phosphatase (periplasm, n-C14:0) | H2O + Phosphatidylglycerophosphate (ditetradecanoyl, n-C14:0) -> Phosphatidylglycerol (ditetradecanoyl, n-C14:0) + Phosphate | periplasm | - | - | -
Phospholipase A1 (phosphatidylglycerol, n-C14:0) (periplasm) | H2O + Phosphatidylglycerol (ditetradecanoyl, n-C14:0) -> 2-Acyl-sn-glycero-3-phosphoglycerol (n-C14:0) + H+ + Tetradecanoate (n-C14:0) | periplasm | - | - | -
Phospholipase A2 (phosphatidylglycerol, n-C14:0) (periplasm) | H2O + Phosphatidylglycerol (ditetradecanoyl, n-C14:0) -> 1-Acyl-sn-glycero-3-phosphoglycerol (n-C14:0) + H+ + Tetradecanoate (n-C14:0) | periplasm | - | - | -
Lysophospholipase L1 (2-acylglycerophosphoglycerol, n-C14:0) (periplasm) | 1-Acyl-sn-glycero-3-phosphoglycerol (n-C14:0) + H2O -> Glycerophosphoglycerol + H+ + Tetradecanoate (n-C14:0) | periplasm | - | - | -
Phosphatidylglycerol phosphate phosphatase (periplasm, n-C16:0) | H2O + Phosphatidylglycerophosphate (dihexadecanoyl, n-C16:0) -> Phosphatidylglycerol (dihexadecanoyl, n-C16:0) + Phosphate | periplasm | 3.1.3.27 | - | -
Phospholipase A1 (phosphatidylglycerol, n-C16:0) (periplasm) | H2O + Phosphatidylglycerol (dihexadecanoyl, n-C16:0) -> 2-Acyl-sn-glycero-3-phosphoglycerol (n-C16:0) + H+ + Hexadecanoate (n-C16:0) | periplasm | - | - | -
Phosphatidylglycerol phosphate phosphatase (periplasm, n-C16:1) | H2O + Phosphatidylglycerophosphate (dihexadec-9-enoyl, n-C16:1) -> Phosphatidylglycerol (dihexadec-9-enoyl, n-C16:1) + Phosphate | periplasm | 3.1.3.27 | - | -
Phospholipase A1 (phosphatidylglycerol, n-C16:1) (periplasm) | H2O + Phosphatidylglycerol (dihexadec-9-enoyl, n-C16:1) -> 2-Acyl-sn-glycero-3-phosphoglycerol (n-C16:1) + H+ + Hexadecenoate (n-C16:1) | periplasm | - | - | -
Phospholipase A2 (phosphatidylglycerol, n-C16:1) (periplasm) | H2O + Phosphatidylglycerol (dihexadec-9-enoyl, n-C16:1) -> 1-Acyl-sn-glycero-3-phosphoglycerol (n-C16:1) + H+ + Hexadecenoate (n-C16:1) | periplasm | - | - | -
Lysophospholipase L1 (2-acylglycerophosphoglycerol, n-C16:1) (periplasm) | 1-Acyl-sn-glycero-3-phosphoglycerol (n-C16:1) + H2O -> Glycerophosphoglycerol + H+ + Hexadecenoate (n-C16:1) | periplasm | - | - | -
Phosphatidylglycerol phosphate phosphatase (periplasm, n-C18:0) | H2O + Phosphatidylglycerophosphate (dioctadecanoyl, n-C18:0) -> Phosphatidylglycerol (dioctadecanoyl, n-C18:0) + Phosphate | periplasm | 3.1.3.27 | - | -
Cardiolipin synthase (periplasmic, n-C18:0) | 2 Phosphatidylglycerol (dioctadecanoyl, n-C18:0) <-> Cardiolipin (tetraoctadecanoyl, n-C18:0) + Glycerol | periplasm | - | - | -
Cardiolipin hydrolase (periplasm, n-C18:0) | Cardiolipin (tetraoctadecanoyl, n-C18:0) + H2O -> H+ + 1,2-dioctadecanoyl-sn-glycerol 3-phosphate + Phosphatidylglycerol (dioctadecanoyl, n-C18:0) | periplasm | - | - | -
Phosphatidate phosphatase (periplasmic, n-C18:0) | H2O + 1,2-dioctadecanoyl-sn-glycerol 3-phosphate -> 1,2-Diacyl-sn-glycerol (dioctadecanoyl, n-C18:0) + Phosphate | periplasm | - | - | -
Phospholipase A1 (phosphatidylglycerol, n-C18:0) (periplasm) | H2O + Phosphatidylglycerol (dioctadecanoyl, n-C18:0) -> 2-Acyl-sn-glycero-3-phosphoglycerol (n-C18:0) + H+ + Octadecanoate (n-C18:0) | periplasm | - | - | -
Phospholipase A1 (phosphatidylethanolamine, n-C12:0) (periplasm) | H2O + Phosphatidylethanolamine (didodecanoyl, n-C12:0) -> 2-Acyl-sn-glycero-3-phosphoethanolamine (n-C12:0) + Dodecanoate (n-C12:0) + H+ | periplasm | - | - | -
Phospholipase A1 (phosphatidylethanolamine, n-C14:0) (periplasm) | H2O + Phosphatidylethanolamine (ditetradecanoyl, n-C14:0) -> 2-Acyl-sn-glycero-3-phosphoethanolamine (n-C14:0) + H+ + Tetradecanoate (n-C14:0) | periplasm | - | - | -
Phospholipase A1 (phosphatidylethanolamine, n-C14:1) (periplasm) | H2O + Phosphatidylethanolamine (ditetradec-7-enoyl, n-C14:1) -> 2-Acyl-sn-glycero-3-phosphoethanolamine (n-C14:1) + H+ + Tetradecenoate (n-C14:1) | periplasm | - | - | -
Phospholipase A1 (phosphatidylethanolamine, n-C16:1) (periplasm) | H2O + Phosphatidylethanolamine (dihexadec-9enoyl, n-C16:1) -> 2-Acyl-sn-glycero-3-phosphoethanolamine (n-C16:1) + H+ + Hexadecenoate (n-C16:1) | periplasm | - | - | -
Phospholipase A1 (phosphatidylethanolamine, n-C18:0) (periplasm) | H2O + Phosphatidylethanolamine (dioctadecanoyl, n-C18:0) -> 2-Acyl-sn-glycero-3-phosphoethanolamine (n-C18:0) + H+ + Octadecanoate (n-C18:0) | periplasm | 3.1.1.32 | - | -
Phospholipase A1 (phosphatidylethanolamine, n-C18:1) (periplasm) | H2O + Phosphatidylethanolamine (dioctadec-11-enoyl, n-C18:1) -> 2-Acyl-sn-glycero-3-phosphoethanolamine (n-C18:1) + H+ + Octadecenoate (n-C18:1) | periplasm | - | - | -

Genes: BQ5375_RS13985, WP_083687638.1, WP_076917918.1, BQ5375_RS09405, plsX, BQ5375_RS06165, BQ5375_RS04140, BQ5375_RS01760, pgsA